L-methionine biosynthesis via salvage pathway in Endomicrobium proavitum

Class: Amino-acid biosynthesis. Proteins placed by automatic annotation (unreviewed entries).

Member: S-ribosylhomocysteine lyase (EC 4.4.1.21). Genes: luxS (Epro_0382, A0A0G3WGF7)
  S-(5-deoxy-D-ribos-5-yl)-L-homocysteine = (S)-4,5-dihydroxypentane-2,3-dione + L-homocysteine [RHEA:17753]
